Organism: Paxillus rubicundulus Ve08.2h10. Proteins placed by automatic annotation (unreviewed entries).

Member: trimethyllysine dioxygenase (EC 1.14.11.8). Genes: PAXRUDRAFT_827226 (A0A0D0E327)
  N(6),N(6),N(6)-trimethyl-L-lysine + 2-oxoglutarate + O2 = (3S)-3-hydroxy-N(6),N(6),N(6)-trimethyl-L-lysine + succinate + CO2 [RHEA:14181]

Pathway: carnitine biosynthesis (amine and polyamine biosynthesis) in Paxillus rubicundulus Ve08.2h10.
